# External stimuli response > pathogen > effector-triggered immunity (ETI) network > immunity suppressor protein (SOBER/TIPSY)

Organism: Helianthus annuus
Source: MapMan bin assignment (PLAZA 5.0)

Genes assigned to this bin (3):
- HanXRQChr01g0006671
- HanXRQChr01g0006681
- HanXRQChr01g0006701

Identifier: 26.9.2.6
Parent bin: External stimuli response > pathogen > effector-triggered immunity (ETI) network
